Phosphatidylcholine biosynthesis in Mycetomoellerius zeteki

Class: Phospholipid metabolism. Proteins placed by automatic annotation (unreviewed entries).

Other members. Genes: ALC60_02079 (A0A151XEW7)
